# Glycosphingolipid biosynthesis - globo and isoglobo series - Periplaneta americana (American cockroach)
KEGG pathway pame00603
Organism: Periplaneta americana (American cockroach) (Eukaryotes > Animals > Insects > other Insecta)
Derived from the reference map by orthology, which does not show that the pathway is active here.
Class: Metabolism > Glycan biosynthesis and metabolism

Reactions:
Lactosylceramide => Globotriaosylceramide. UDP-D-galactose + Lactosylceramide <=> UDP + Globotriaosylceramide (R05960, EC 2.4.1.228). Catalysed by lactosylceramide 4-alpha-galactosyltransferase: 138702093, 138702094, 138702096, 138702100, 138702101, 138702103, 138702294, 138702328.
Globoside => Globotriaosylceramide. H2O + Globoside <=> N-Acetyl-D-galactosamine + Globotriaosylceramide (R05963, EC 3.2.1.52). Catalysed by hexosaminidase: 138696861, Hexo2 (138703788), Hexo1 (138713432).
Galactosylgloboside => Globo-H. GDP-L-fucose + Galactosylgloboside <=> GDP + Globo-H (R05968, EC 2.4.1.69). Catalysed by galactoside 2-L-fucosyltransferase 1/2: 138701382.
Forssman antigen => Globoside. H2O + Forssman antigen <=> N-Acetyl-D-galactosamine + Globoside (R05966, EC 3.2.1.49). Catalysed by alpha-N-acetylgalactosaminidase: 138698397, 138698400.
Globoside => IV4-alpha-Gal-Gb4Cer. UDP-D-galactose + Globoside <=> UDP + IV4-alpha-Gal-Gb4Cer (R11376, EC 2.4.1.228). Catalysed by lactosylceramide 4-alpha-galactosyltransferase: 138702093, 138702094, 138702096, 138702100, 138702101, 138702103, 138702294, 138702328.
NORint => NOR2 antigen. UDP-D-galactose + NORint <=> UDP + NOR2 antigen (R11377, EC 2.4.1.228). Catalysed by lactosylceramide 4-alpha-galactosyltransferase: 138702093, 138702094, 138702096, 138702100, 138702101, 138702103, 138702294, 138702328.

Other genes on the map:
138709419
